CDP-diacylglycerol biosynthesis in Methylomusa anaerophila

Class: Phospholipid metabolism. Proteins placed by automatic annotation (unreviewed entries).

Sub-pathway: CDP-diacylglycerol from sn-glycerol 3-phosphate
Step 3 of 3: phosphatidate cytidylyltransferase (EC 2.7.7.41). Genes: cdsA (MAMMFC1_03856, A0A348APZ9)
  a 1,2-diacyl-sn-glycero-3-phosphate + CTP + H(+) = a CDP-1,2-diacyl-sn-glycerol + diphosphate [RHEA:16229]
